Organism: Eragrostis curvula
Source: MapMan bin assignment (PLAZA 5.0)

Genes assigned to this bin (1):
- EJB05_34107

MapMan bin: Cellular respiration > oxidative phosphorylation > cytochrome c oxidase complex > core components > component COX5c
Identifier: 2.4.5.1.5
Parent bin: Cellular respiration > oxidative phosphorylation > cytochrome c oxidase complex > core components
